Organism: Canis lupus familiaris

Receptors in cell-cell communication lists:
1. PLXDC1: listed by ConnectomeDB2025; inferred from the human pair; PMID 25535841
2. PLXDC2: listed by ConnectomeDB2025; inferred from the human pair; PMID 25535841
3. PNPLA2: listed by ConnectomeDB2025; inferred from the human pair; PMID 18191271

Ligand: SERPINF1